One subsystem of Chaetoceros_gracilis_photo (zimmermann-kogadeeva-group/Practical_Metabolic_modelling), a genome-scale metabolic model of Chaetoceros neogracilis: 10 reactions and 6 genes.
The model file names no subsystems; reactions are grouped by the subsystem or pathway that their identifiers have in BiGG, VMH, KEGG or MetaCyc, so a group may be only a fragment of its pathway.

reaction | equation | compartment | EC | gene rule | PMID
4-amino-2-methyl-5-phosphomethylpyrimidine synthetase | 5-Amino-1-(5-phospho-D-ribosyl)imidazole + S-Adenosyl-L-methionine → 4-Amino-2-methyl-5-phosphomethylpyrimidine + Carbon monoxide + 5"-Deoxyadenosine + Formate + 2 H+ + L-Methionine | cytosol | - | g5481_t1 | -
Glycine oxidase (ThiO) | Glycine + Oxygen → Hydrogen peroxide + Iminoglycine | cytosol | - | g7748_t1 | -
Glycine oxidase | H2O + Iminoglycine → Glyoxylate + NH4+ | cytosol | - | g7748_t1 | -
1-deoxy-D-xylulose 5-phosphate:thiol sulfurtransferase (ThiG) | 1-deoxy-D-xylulose 5-phosphate + Iminoglycine + Thiamine biosynthesis intermediate 5 → 2-[(2R,5Z)-2-Carboxy-4-methylthiazol-5(2H)-ylidene]ethyl phosphate + 2 H2O + H+ + Thiamine biosynthesis intermediate 1 | cytosol | - | - | -
Thiazole tautomerase (TenI) | 2-[(2R,5Z)-2-Carboxy-4-methylthiazol-5(2H)-ylidene]ethyl phosphate → 4-Methyl-5-[2-(phosphonooxy)ethyl]-1,3-thiazole-2-carboxylate | cytosol | - | g3395_t1 | -
Thiamine-phosphate diphosphorylase | 2-Methyl-4-amino-5-hydroxymethylpyrimidine diphosphate + 4-Methyl-5-[2-(phosphonooxy)ethyl]-1,3-thiazole-2-carboxylate + 2 H+ → CO2 + Diphosphate + Thiamin monophosphate | cytosol | 2.5.1.3 | g6478_t1 | -
ThiS adenylyltransferase sulfur carrier protein | ATP + H+ + Thiamine biosynthesis intermediate 1 → Thiamine biosynthesis intermediate 4 + Diphosphate | cytosol | - | g4275_t1 | -
Thiamine biosynthesis protein ThiI | Thiamine biosynthesis intermediate 4 + IscS with bound sulfur + NADPH → AMP + Thiamine biosynthesis intermediate 2 + NADP+ + Thiamine biosynthesis intermediate 5 | cytosol | - | - | -
Cysteine desulfurase | L-Cysteine + Thiamine biosynthesis intermediate 2 → L-Alanine + H+ + IscS with bound sulfur | cytosol | 4.4.1.1, 4.4.1.28, 4.4.1.8 | - | -
Thiamine-triphosphatase | H2O + Thiamin triphosphate → H+ + Phosphate + Thiamin diphosphate | cytosol | - | g14145_t1 | -

Genes: g5481_t1, g4275_t1, g7748_t1, g3395_t1, g6478_t1, g14145_t1

Subsystem: Cofactor biosynthesis: Thiamine (B1)